# Methane metabolism - Fusarium falciforme
KEGG pathway ffc00680
Organism: Fusarium falciforme (Eukaryotes > Fungi > Ascomycetes > Sordariomycetes)
The steps and any description are KEGG's general ones. This genome's genes are matched to them by orthology.
Class: Metabolism > Energy metabolism

[Formaldehyde assimilation, xylulose monophosphate pathway (module M00344, complete in this genome)]
(1) Formaldehyde => Glycerone. D-Xylulose 5-phosphate + Formaldehyde <=> D-Glyceraldehyde 3-phosphate + Glycerone (R01440, EC 2.2.1.3). Catalysed by dihydroxyacetone synthase: NCS54_00784900, NCS54_01217300, NCS54_01246900, NCS54_01294400.
(2) Glycerone => Glycerone phosphate. ATP + Glycerone <=> ADP + Glycerone phosphate (R01011, EC 2.7.1.29). Catalysed by triose/dihydroxyacetone kinase / FAD-AMP lyase (cyclizing): NCS54_00864000, NCS54_01150900, NCS54_01503900.
(3) Glycerone phosphate <=> D-Fructose 1,6-bisphosphate. D-Fructose 1,6-bisphosphate <=> Glycerone phosphate + D-Glyceraldehyde 3-phosphate (R01068, EC 4.1.2.13). Catalysed by fructose-bisphosphate aldolase, class II: NCS54_00790900, NCS54_01217200, NCS54_01251600, NCS54_01409500.
(4) D-Fructose 1,6-bisphosphate => D-Fructose 6-phosphate. D-Fructose 1,6-bisphosphate + H2O <=> D-Fructose 6-phosphate + Orthophosphate (R00762, EC 3.1.3.11). Catalysed by fructose-1,6-bisphosphatase I: NCS54_00302500.

[Serine biosynthesis, glycerate-3P => serine (module M00020, complete in this genome)]
(1) 3-Phospho-D-glycerate => 3-Phosphonooxypyruvate. 3-Phospho-D-glycerate + NAD+ <=> 3-Phosphonooxypyruvate + NADH + H+ (R01513, EC 1.1.1.95). Catalysed by D-3-phosphoglycerate dehydrogenase / 2-oxoglutarate reductase: NCS54_00293100, NCS54_01120800.
(2) 3-Phosphonooxypyruvate => O-Phospho-L-serine. O-Phospho-L-serine + 2-Oxoglutarate <=> 3-Phosphonooxypyruvate + L-Glutamate (R04173, EC 2.6.1.52). Catalysed by phosphoserine aminotransferase: NCS54_01170800.
(3) O-Phospho-L-serine => L-Serine. O-Phospho-L-serine + H2O <=> L-Serine + Orthophosphate (R00582, EC 3.1.3.3). Catalysed by phosphoserine phosphatase: NCS54_00415300.

[Further reactions]
- Glycine => L-Serine. 5,10-Methylenetetrahydrofolate + Glycine + H2O <=> Tetrahydrofolate + L-Serine (R00945, EC 2.1.2.1). Catalysed by glycine hydroxymethyltransferase: NCS54_00373200, NCS54_00523200, NCS54_00675000.
- L-Serine => Hydroxypyruvate. L-Serine + Glyoxylate <=> Hydroxypyruvate + Glycine (R00588, EC 2.6.1.45). Catalysed by alanine-glyoxylate transaminase / serine-glyoxylate transaminase / serine-pyruvate transaminase: NCS54_00650800.
- 2-Phospho-D-glycerate <=> Phosphoenolpyruvate. 2-Phospho-D-glycerate <=> Phosphoenolpyruvate + H2O (R00658, EC 4.2.1.11). Catalysed by enolase 1/2/3: NCS54_00050400, NCS54_00183000.
- Acetate <=> Acetyl phosphate. ATP + Acetate <=> ADP + Acetyl phosphate (R00315, EC 2.7.2.1). Catalysed by acetate kinase: NCS54_00055700.
- Acetate <=> Acetyl-CoA. ATP + Acetate + CoA <=> AMP + Diphosphate + Acetyl-CoA (R00235, EC 6.2.1.1). Catalysed by acetyl-CoA synthetase: NCS54_00008200, NCS54_00119800.
- D-Fructose 6-phosphate => D-Fructose 1,6-bisphosphate. ATP + D-Fructose 6-phosphate <=> ADP + D-Fructose 1,6-bisphosphate (R00756, EC 2.7.1.11). Catalysed by 6-phosphofructokinase 1: NCS54_00290800.
- L-Serine => 5,10-Methylenetetrahydromethanopterin. L-Serine + 5,6,7,8-Tetrahydromethanopterin <=> 5,10-Methylenetetrahydromethanopterin + Glycine + H2O (R09099, EC 2.1.2.1). Catalysed by glycine hydroxymethyltransferase: NCS54_00373200, NCS54_00523200, NCS54_00675000.
- 2-Phospho-D-glycerate <=> 3-Phospho-D-glycerate (R01518, EC 5.4.2.12). Catalysed by 2,3-bisphosphoglycerate-independent phosphoglycerate mutase: NCS54_00540900.
- Formate => CO2. Formate + NAD+ <=> H+ + CO2 + NADH (R00519, EC 1.17.1.9). Catalysed by formate dehydrogenase: NCS54_01157400, NCS54_01489500.
- Pyruvate => Phosphoenolpyruvate. ATP + Pyruvate + H2O <=> AMP + Phosphoenolpyruvate + Orthophosphate (R00199, EC 2.7.9.2). Catalysed by pyruvate, water dikinase: NCS54_01310600, NCS54_01491000.
- Formaldehyde <=> S-(Hydroxymethyl)glutathione. Glutathione + Formaldehyde <=> S-(Hydroxymethyl)glutathione (R06982, EC 4.4.1.22). Catalysed by S-(hydroxymethyl)glutathione synthase: NCS54_00664100.
- S-(Hydroxymethyl)glutathione => S-Formylglutathione. S-(Hydroxymethyl)glutathione + NAD+ <=> S-Formylglutathione + NADH + H+ (R06983, EC 1.1.1.284). Catalysed by S-(hydroxymethyl)glutathione dehydrogenase / alcohol dehydrogenase: NCS54_00699200.
- S-Formylglutathione => Formate. S-Formylglutathione + H2O <=> Formate + Glutathione (R00527, EC 3.1.2.12). Catalysed by S-formylglutathione hydrolase: NCS54_00596800.
- Methanol => Formaldehyde. Methanol + Oxygen <=> Formaldehyde + Hydrogen peroxide (R00608, EC 1.1.3.13). Catalysed by alcohol oxidase: NCS54_00459000, NCS54_00932400, NCS54_01113300, NCS54_01502300.

[Modules complete in this genome]
- Serine biosynthesis, glycerate-3P => serine (M00020)
- Formaldehyde assimilation, xylulose monophosphate pathway (M00344)
